Oxidative phosphorylation - Cutibacterium acnes TypeIA2 P.acn31
KEGG pathway pax00190
Organism: Cutibacterium acnes TypeIA2 P.acn31 (Prokaryotes > Bacteria > Actinomycetota > Cutibacterium)
Genes are placed on KEGG's reference pathway by orthology. The organism may not use every step.
Class: Metabolism > Energy metabolism

Reactions:
- Succinate + Quinone => Fumarate + Hydroquinone. Quinone + Succinate <=> Hydroquinone + Fumarate (R02164, EC 1.3.5.1). Catalysed by succinate dehydrogenase flavoprotein subunit: sdhA (TIA2EST36_04700), sdhA (TIA2EST36_07145); succinate dehydrogenase iron-sulfur subunit: TIA2EST36_04705, TIA2EST36_07140; succinate dehydrogenase cytochrome b subunit: TIA2EST36_04695, TIA2EST36_07150.
- Ubiquinone + NADH + H+ => Ubiquinol + NAD+. Ubiquinone + NADH + H+ + 4 H+ <=> Ubiquinol + NAD+ + 4 H+ (R11945, EC 7.1.1.2). Catalysed by NADH-quinone oxidoreductase subunit A: TIA2EST36_09445; NADH-quinone oxidoreductase subunit B: TIA2EST36_09285, TIA2EST36_09440; NADH-quinone oxidoreductase subunit C: TIA2EST36_09280, TIA2EST36_09435; NADH-quinone oxidoreductase subunit D: TIA2EST36_01395, TIA2EST36_09430; NADH-quinone oxidoreductase subunit E: TIA2EST36_09425; NADH-quinone oxidoreductase subunit F: TIA2EST36_09420; NADH-quinone oxidoreductase subunit G: TIA2EST36_09415; NADH-quinone oxidoreductase subunit H: TIA2EST36_09410; NADH-quinone oxidoreductase subunit I: TIA2EST36_09275, TIA2EST36_09405; NADH-quinone oxidoreductase subunit J: TIA2EST36_09400; NADH-quinone oxidoreductase subunit K: TIA2EST36_09395; NADH-quinone oxidoreductase subunit L: TIA2EST36_09390; NADH-quinone oxidoreductase subunit M: TIA2EST36_09385; NADH-quinone oxidoreductase subunit N: TIA2EST36_09380.

Other genes on the map:
- TIA2EST36_00780: pyridine nucleotide-disulfide oxidoreductase [K03885; EC 1.6.5.9]
- TIA2EST36_03565: Tat (twin-arginine translocation) pathway signal sequence [K03890; EC 7.1.1.8]
- TIA2EST36_03560: cytochrome b/b6 family protein [K03891; EC 7.1.1.8]
- TIA2EST36_03570: ubiquinol cytochrome C oxidoreductase, cytochrome C1 subunit [K03889; EC 7.1.1.8]
- TIA2EST36_07810: protoheme IX farnesyltransferase [K02257; EC 2.5.1.141]
- TIA2EST36_03520: hypothetical protein [K27109; EC 7.1.1.9]
- TIA2EST36_03575: cytochrome c oxidase, subunit III [K02276; EC 7.1.1.9]
- TIA2EST36_03515: cytochrome c oxidase, subunit I [K02274; EC 7.1.1.9]
- TIA2EST36_03510: cytochrome c oxidase, subunit II [K02275; EC 7.1.1.9]
- TIA2EST36_03250: cytochrome oxidase assembly protein [K02259; EC 1.17.99.9]
- TIA2EST36_07800: cytochrome oxidase assembly protein [K02259; EC 1.17.99.9]
- TIA2EST36_00890: cytochrome D ubiquinol oxidase subunit I [K00425; EC 7.1.1.7]
- TIA2EST36_00885: cytochrome d ubiquinol oxidase, subunit II [K00426; EC 7.1.1.7]
- TIA2EST36_06155: F0F1 ATP synthase subunit alpha [K02111; EC 7.1.2.2, 7.2.2.1]
- TIA2EST36_06145: F0F1 ATP synthase subunit beta [K02112; EC 7.1.2.2, 7.2.2.1]
- TIA2EST36_06150: ATP synthase F1, gamma subunit [K02115]
- TIA2EST36_06160: ATP synthase F1, delta subunit [K02113]
- TIA2EST36_06140: ATP synthase F1, epsilon subunit [K02114]
- TIA2EST36_06175: ATP synthase F0, A subunit [K02108]
- TIA2EST36_06165: ATP synthase F0F1 subunit B [K02109]
- TIA2EST36_06170: ATP synthase subunit C [K02110]
- TIA2EST36_01310: inorganic pyrophosphatase [K01507; EC 3.6.1.1]
- TIA2EST36_01710: polyphosphate kinase [K00937; EC 2.7.4.1]
- TIA2EST36_05870: polyphosphate kinase 2 [K22468; EC 2.7.4.34]

Modules complete in this genome:
- NADH:quinone oxidoreductase, prokaryotes (M00144)
- Cytochrome bc1 complex respiratory unit (M00151)
- Cytochrome c oxidase, prokaryotes (M00155)
- F-type ATPase, prokaryotes and chloroplasts (M00157)
